Candidatus Kinetoplastidibacterium desouzai TCC079E
===================================================

Carbohydrate-active enzymes of this genome, by CAZy family (locus or protein name [GenBank protein]).
Taxonomy ID: 1208919
Lineage: cellular organisms; Bacteria; Pseudomonadati; Pseudomonadota; Betaproteobacteria; Betaproteobacteria incertae sedis; Candidatus Kinetoplastidibacterium; Candidatus Kinetoplastidibacterium desouzai
Glycoside Hydrolases (GH) in 3 proteins; GlycosylTransferases (GT) in 5 proteins; Carbohydrate Esterases (CE) in 1 proteins; Carbohydrate-Binding Modules (CBM) in 1 proteins

GH23+CBM50+CBM50 (1): CDSE_0019 [AGF47145.1]
GH102 (1): CDSE_0256 [AGF46606.1]
GH103 (1): CDSE_0418 [AGF46742.1]
GT19 (1): CDSE_0582 [AGF46885.1]
GT28 (1): CDSE_0877 [AGF47121.1]
GT51 (1): CDSE_0146 [AGF47251.1]
GT104 (1): CDSE_0401 [AGF46726.1]
GT119 (1): CDSE_0099 [AGF47211.1]
CE11 (1): CDSE_0873 (fragment) [AGF47117.1]